Pathway: Pyrimidine metabolism - Thermosynechococcus sichuanensis
KEGG pathway tsq00240
Organism: Thermosynechococcus sichuanensis (Prokaryotes > Bacteria > Cyanobacteriota > Thermosynechococcus)
Projected from a reference pathway through KEGG orthologs, so not all of it need apply to this organism.
Only part of this genome's gene assignments is listed here.
Class: Metabolism > Nucleotide metabolism

Reactions
* L-Glutamine => Carbamoyl phosphate. 2 ATP + L-Glutamine + HCO3- + H2O <=> 2 ADP + Orthophosphate + L-Glutamate + Carbamoyl phosphate (R00575, EC 6.3.5.5). Catalysed by carbamoyl-phosphate synthase large subunit: carB (D3A95_08935); carbamoyl-phosphate synthase small subunit: carA (D3A95_11760).
* Orotidine 5'-phosphate => UMP. Orotidine 5'-phosphate <=> UMP + CO2 (R00965, EC 4.1.1.23). Catalysed by orotidine-5'-phosphate decarboxylase: pyrF (D3A95_09050).
* dUDP <=> dUTP. ATP + dUDP <=> ADP + dUTP (R02331, EC 2.7.4.6). Catalysed by nucleoside-diphosphate kinase: ndk (D3A95_02490).
* dTMP => dTDP. ATP + dTMP <=> ADP + dTDP (R02094, EC 2.7.4.9). Catalysed by dTMP kinase: tmk (D3A95_08350).
* dTDP <=> dTTP. ATP + dTDP <=> ADP + dTTP (R02093, EC 2.7.4.6). Catalysed by nucleoside-diphosphate kinase: ndk.
* UDP <=> UTP. ATP + UDP <=> ADP + UTP (R00156, EC 2.7.4.6). Catalysed by nucleoside-diphosphate kinase: ndk.
* CTP <=> CDP. ATP + CDP <=> ADP + CTP (R00570, EC 2.7.4.6). Catalysed by nucleoside-diphosphate kinase: ndk.
* Uracil => UMP. UMP + Diphosphate <=> Uracil + 5-Phospho-alpha-D-ribose 1-diphosphate (R00966, EC 2.4.2.9). Catalysed by uracil phosphoribosyltransferase: upp (D3A95_10315); pyrimidine operon attenuation protein / uracil phosphoribosyltransferase: pyrR (D3A95_08015).
* UMP => Uridine. UMP + H2O <=> Uridine + Orthophosphate (R00963, EC 3.1.3.5). Catalysed by 5'/3'-nucleotidase: surE (D3A95_10425).
* dUMP => dUDP. ATP + dUMP <=> ADP + dUDP (R02098, EC 2.7.4.9). Catalysed by dTMP kinase: tmk.
* dUMP => Deoxyuridine. dUMP + H2O <=> Deoxyuridine + Orthophosphate (R02102, EC 3.1.3.5). Catalysed by 5'/3'-nucleotidase: surE.
* dTMP => Thymidine. dTMP + H2O <=> Thymidine + Orthophosphate (R01569, EC 3.1.3.5). Catalysed by 5'/3'-nucleotidase: surE.
* dTTP => dTMP. dTTP + H2O <=> dTMP + Diphosphate (R11323, EC 3.6.1.-). Catalysed by nucleoside triphosphate pyrophosphatase: maf (D3A95_12195).
* UTP => UMP. UTP + H2O <=> UMP + Diphosphate (R00662, EC 3.6.1.-). Catalysed by nucleoside triphosphate pyrophosphatase: maf.
* UTP => dUTP. dUTP + Thioredoxin disulfide + H2O <=> UTP + Thioredoxin (R02023, EC 1.17.4.2). Catalysed by ribonucleotide reductase, class II: nrdJ (D3A95_00355).
* CTP => CMP. CTP + H2O <=> CMP + Diphosphate (R00515, EC 3.6.1.-). Catalysed by nucleoside triphosphate pyrophosphatase: maf.
* CMP => Cytidine. CMP + H2O <=> Cytidine + Orthophosphate (R00511, EC 3.1.3.5). Catalysed by 5'/3'-nucleotidase: surE.
* CMP <=> CDP. ATP + CMP <=> ADP + CDP (R00512, EC 2.7.4.25). Catalysed by pantoate ligase / CMP/dCMP kinase: D3A95_02455.
* dCDP <=> dCTP. ATP + dCDP <=> ADP + dCTP (R02326, EC 2.7.4.6). Catalysed by nucleoside-diphosphate kinase: ndk.
* dCMP => Deoxycytidine. dCMP + H2O <=> Deoxycytidine + Orthophosphate (R01664, EC 3.1.3.5). Catalysed by 5'/3'-nucleotidase: surE.
* dCMP <=> dCDP. ATP + dCMP <=> ADP + dCDP (R01665, EC 2.7.4.25). Catalysed by pantoate ligase / CMP/dCMP kinase: D3A95_02455.
* 2'-Deoxy-5-hydroxymethylcytidine-5'-diphosphate => 2'-Deoxy-5-hydroxymethylcytidine-5'-triphosphate. 2'-Deoxy-5-hydroxymethylcytidine-5'-diphosphate + ATP <=> 2'-Deoxy-5-hydroxymethylcytidine-5'-triphosphate + ADP (R00139, EC 2.7.4.6). Catalysed by nucleoside-diphosphate kinase: ndk.
* CTP => dCTP. dCTP + Thioredoxin disulfide + H2O <=> CTP + Thioredoxin (R02022, EC 1.17.4.2). Catalysed by ribonucleotide reductase, class II: nrdJ.
* 3'-UMP => Uridine. 3'-UMP + H2O <=> Uridine + Orthophosphate (R01877, EC 3.1.3.6). Catalysed by 5'/3'-nucleotidase: surE.
* 3'-CMP => Cytidine. 3'-CMP + H2O <=> Cytidine + Orthophosphate (R02370, EC 3.1.3.6). Catalysed by 5'/3'-nucleotidase: surE.
